# D-Amino acid metabolism - Aquisalimonas sp. 2447
KEGG pathway nax00470
Organism: Aquisalimonas sp. 2447 (Prokaryotes > Bacteria > other Gammaproteobacteria > Aquisalimonas)
Genes are placed on KEGG's reference pathway by orthology. The organism may not use every step.
Class: Metabolism > Metabolism of other amino acids

## Reactions
  L-Alanine <=> D-Alanine (R00401, EC 5.1.1.1). Catalysed by alanine racemase: alr (HC341_12805).
  D-Alanine => D-Alanyl-D-alanine. ATP + 2 D-Alanine <=> ADP + Orthophosphate + D-Alanyl-D-alanine (R01150, EC 6.3.2.4). Catalysed by D-alanine-D-alanine ligase: HC341_14360.
  D-Glutamate => UDP-N-acetylmuramoyl-L-alanyl-D-glutamate. ATP + UDP-N-acetylmuramoyl-L-alanine + D-Glutamate <=> ADP + Orthophosphate + UDP-N-acetylmuramoyl-L-alanyl-D-glutamate (R02783, EC 6.3.2.9). Catalysed by UDP-N-acetylmuramoylalanine--D-glutamate ligase: HC341_14385.
  L-Glutamate <=> D-Glutamate (R00260, EC 5.1.1.3). Catalysed by glutamate racemase: HC341_02040.
  D-Phenylalanine => Phenylpyruvate. D-Phenylalanine + H2O + Quinone <=> Phenylpyruvate + Ammonia + Hydroquinone (R01374, EC 1.4.5.1). Catalysed by D-amino-acid dehydrogenase: HC341_04090, HC341_14820.
  LL-2,6-Diaminoheptanedioate <=> meso-2,6-Diaminoheptanedioate (R02735, EC 5.1.1.7). Catalysed by diaminopimelate epimerase: dapF (HC341_00180).
  meso-2,6-Diaminoheptanedioate => L-Lysine. meso-2,6-Diaminoheptanedioate <=> L-Lysine + CO2 (R00451, EC 4.1.1.20). Catalysed by diaminopimelate decarboxylase: lysA (HC341_00185), HC341_15845.
